Organism: Sporomusa malonica. Proteins placed by automatic annotation (unreviewed entries).

Member: tRNA-guanosine(34) preQ1 transglycosylase (EC 2.4.2.29). Genes: tgt (SAMN04488500_105284, A0A1W2AGX6)
  7-aminomethyl-7-carbaguanine + guanosine(34) in tRNA = 7-aminomethyl-7-carbaguanosine(34) in tRNA + guanine [RHEA:24104]
Member: S-adenosylmethionine:tRNA ribosyltransferase-isomerase (EC 2.4.99.17). Genes: queA (SAMN04488500_105285, A0A1W2AHG3)
  7-aminomethyl-7-carbaguanosine(34) in tRNA + S-adenosyl-L-methionine = epoxyqueuosine(34) in tRNA + adenine + L-methionine + 2 H(+) [RHEA:32155]
Member: epoxyqueuosine reductase (EC 1.17.99.6). Genes: queH (SAMN04488500_105288, A0A1W2AGV5)
  epoxyqueuosine(34) in tRNA + AH2 = queuosine(34) in tRNA + A + H2O [RHEA:32159]

Pathway: tRNA-queuosine biosynthesis (trna modification) in Sporomusa malonica.
